Cofactor and Prosthetic Group Biosynthesis in Rhodobacter capsulatus SB 1003
Subsystem of EMBL GEMs Rhodobacter capsulatus SB 1003, a genome-scale metabolic model of Rhodobacter capsulatus SB 1003. It holds 139 reactions and 107 genes.
The model file names no subsystems; reactions are grouped by the subsystem or pathway that their identifiers have in BiGG, VMH, KEGG or MetaCyc, so a group may be only a fragment of its pathway.

- Chorismate + L-Glutamine -> 4-amino-4-deoxychorismate + L-Glutamate in the cytosol. 4-amino-4-deoxychorismate synthase (EC 2.6.1.85), encoded by WP_013068353.1.
- 4-amino-4-deoxychorismate -> 4-Aminobenzoate + H+ + Pyruvate in the cytosol. 4-aminobenzoate synthase (EC 4.1.3.38), encoded by WP_013068353.1 or mltG [WP_037091459_1].
- 4-Aminobenzoate + 6-hydroxymethyl-dihydropterin pyrophosphate -> Dihydropteroate + Diphosphate in the cytosol. Dihydropteroate synthase (EC 2.5.1.15), encoded by folP [WP_013066947_1].
- ATP + Dihydropteroate + L-Glutamate -> ADP + 7,8-Dihydrofolate + H+ + Phosphate in the cytosol. Dihydrofolate synthase (EC 6.3.2.17), encoded by RCAP_RS01215 [WP_013065982_1] or folP [WP_013066947_1].
- 7,8-Dihydrofolate + H+ + Nicotinamide adenine dinucleotide phosphate - reduced <-> Nicotinamide adenine dinucleotide phosphate + 5,6,7,8-Tetrahydrofolate in the cytosol. Dihydrofolate reductase (EC 1.5.1.3), no gene assigned.
- Glyceraldehyde 3-phosphate + H+ + Pyruvate -> CO2 + 1-deoxy-D-xylulose 5-phosphate in the cytosol. 1-deoxy-D-xylulose 5-phosphate synthase (EC 2.2.1.7), encoded by dxs [WP_013066440_1] or dxs [WP_013069158_1].
- 1-deoxy-D-xylulose 5-phosphate + H+ + Nicotinamide adenine dinucleotide phosphate - reduced -> 2-C-methyl-D-erythritol 4-phosphate + Nicotinamide adenine dinucleotide phosphate in the cytosol. 1-deoxy-D-xylulose reductoisomerase (EC 1.1.1.267), encoded by dxr [WP_013067353_1].
- 2-C-methyl-D-erythritol 4-phosphate + CTP + H+ -> 4-(cytidine 5'-diphospho)-2-C-methyl-D-erythritol + Diphosphate in the cytosol. 2-C-methyl-D-erythritol 4-phosphate cytidylyltransferase (EC 2.7.7.60), no gene assigned.
- 4-(cytidine 5'-diphospho)-2-C-methyl-D-erythritol + ATP -> 2-phospho-4-(cytidine 5'-diphospho)-2-C-methyl-D-erythritol + ADP + H+ in the cytosol. 4-(cytidine 5'-diphospho)-2-C-methyl-D-erythritol kinase (EC 2.7.1.148), encoded by RCAP_RS02585 [WP_013066255_1].
- 2-phospho-4-(cytidine 5'-diphospho)-2-C-methyl-D-erythritol -> 2-C-methyl-D-erythritol 2,4-cyclodiphosphate + CMP in the cytosol. 2-C-methyl-D-erythritol 2,4-cyclodiphosphate synthase (EC 4.6.1.12), encoded by RCAP_RS08905 [WP_013067519_1].
- 2-C-methyl-D-erythritol 2,4-cyclodiphosphate + Nicotinamide adenine dinucleotide - reduced -> 1-hydroxy-2-methyl-2-(E)-butenyl 4-diphosphate + H2O + Nicotinamide adenine dinucleotide in the cytosol. 2C-methyl-D-erythritol 2,4 cyclodiphosphate dehydratase, encoded by ispG [WP_013067173_1].
- H+ + 1-hydroxy-2-methyl-2-(E)-butenyl 4-diphosphate + Nicotinamide adenine dinucleotide - reduced -> Dimethylallyl diphosphate + H2O + Nicotinamide adenine dinucleotide in the cytosol. 1-hydroxy-2-methyl-2-(E)-butenyl 4-diphosphate reductase (dmpp) (EC 1.17.1.2), encoded by rpsA [WP_013066862_1] or ispH [WP_080514704_1].
- Dimethylallyl diphosphate + Isopentenyl diphosphate -> Geranyl diphosphate + Diphosphate in the cytosol. Dimethylallyltranstransferase (EC 2.5.1.1), encoded by RCAP_RS03440 [WP_013066428_1] or RCAP_RS15730 [WP_013068881_1] or RCAP_RS17125 [WP_013069157_1].
- Geranyl diphosphate + Isopentenyl diphosphate -> Farnesyl diphosphate + Diphosphate in the cytosol. Geranyltranstransferase (EC 2.5.1.10), encoded by crtB [WP_013066424_1] or RCAP_RS15730 [WP_013068881_1] or RCAP_RS17125 [WP_013069157_1].
- Farnesyl diphosphate + 5 Isopentenyl diphosphate -> All-trans-Octaprenyl diphosphate + 5 Diphosphate in the cytosol. Octaprenyl pyrophosphate synthase (EC 2.5.1.90), encoded by RCAP_RS15730 [WP_013068881_1].
- 1,4-Dihydroxy-2-naphthoate + H+ + All-trans-Octaprenyl diphosphate -> 2-Demethylmenaquinol 8 + CO2 + Diphosphate in the cytosol. 1,4-dihydroxy-2-naphthoate octaprenyltransferase (EC 2.5.1.74), no gene assigned.
- 4-Hydroxybenzoate + All-trans-Octaprenyl diphosphate -> 3-Octaprenyl-4-hydroxybenzoate + Diphosphate in the cytosol. Hydroxybenzoate octaprenyltransferase (EC 2.5.1.39), no gene assigned.
- 3-Octaprenyl-4-hydroxybenzoate + H+ -> 2-Octaprenylphenol + CO2 in the cytosol. Octaprenyl-hydroxybenzoate decarboxylase (EC 4.1.1.98), encoded by RCAP_RS08595 [WP_013067457_1] or RCAP_RS08600 [WP_013067458_1] or (RCAP_RS08595 [WP_013067457_1] and RCAP_RS08600 [WP_013067458_1]).
- 2-Octaprenylphenol + 0.5 O2 -> 2-Octaprenyl-6-hydroxyphenol in the cytosol. 2-Octaprenylphenol hydroxylase, encoded by ubiB [WP_013069226_1].
- Farnesyl diphosphate + 8 Isopentenyl diphosphate -> 8 Diphosphate + Undecaprenyl diphosphate in the cytosol. Undecaprenyl diphosphate synthase (EC 2.5.1, 2.5.1.31, 2.5.1.), encoded by uppS [WP_013067351_1].
- Isopentenyl diphosphate <-> Dimethylallyl diphosphate in the cytosol. Isopentenyl-diphosphate D-isomerase (EC 5.3.3.2), encoded by RCAP_RS00140 [WP_013065775_1] or idi [WP_013066418_1].
- H+ + 1-hydroxy-2-methyl-2-(E)-butenyl 4-diphosphate + Nicotinamide adenine dinucleotide - reduced -> H2O + Isopentenyl diphosphate + Nicotinamide adenine dinucleotide in the cytosol. 1-hydroxy-2-methyl-2-(E)-butenyl 4-diphosphate reductase (ipdp) (EC 1.17.1.2), encoded by rpsA [WP_013066862_1] or ispH [WP_080514704_1].
- 2-C-methyl-D-erythritol 2,4-cyclodiphosphate + 2 Flavodoxin reduced + H+ -> 2 Flavodoxin semi oxidized + 1-hydroxy-2-methyl-2-(E)-butenyl 4-diphosphate + H2O in the cytosol. 2C-methyl-D-erythritol 2,4 cyclodiphosphate dehydratase, encoded by RCAP_RS07040 [WP_013067145_1] and ispG [WP_013067173_1].
- 1-deoxy-D-xylulose 5-phosphate + Nicotinamide adenine dinucleotide + O-Phospho-4-hydroxy-L-threonine -> CO2 + H+ + 2 H2O + Nicotinamide adenine dinucleotide - reduced + Pyridoxine 5'-phosphate + Phosphate in the cytosol. Pyridoxine 5'-phosphate synthase, encoded by pdxA [WP_013068399_1] and RCAP_RS16380 [WP_013069011_1].
- O2 + Pyridoxine 5'-phosphate -> Hydrogen peroxide + Pyridoxal 5'-phosphate in the cytosol. Pyridoxine 5'-phosphate oxidase (EC 1.4.3.5), encoded by pdxH [WP_013068058_1].
- L-Alanine + Pyridoxal 5'-phosphate -> Pyridoxamine 5'-phosphate + Pyruvate in the cytosol. Alanine transaminase, no gene assigned.
- H2O + O2 + Pyridoxamine 5'-phosphate -> Hydrogen peroxide + Ammonium + Pyridoxal 5'-phosphate in the cytosol. Pyridoxamine 5'-phosphate oxidase (EC 1.4.3.5), encoded by pdxH [WP_013068058_1].
- ATP + L-Cysteine + L-Glutamate -> ADP + Gamma-L-Glutamyl-L-cysteine + H+ + Phosphate in the cytosol. Gamma-glutamylcysteine synthetase (EC 6.3.2.2), no gene assigned.
- ATP + Gamma-L-Glutamyl-L-cysteine + Glycine -> ADP + Reduced glutathione + H+ + Phosphate in the cytosol. Glutathione synthetase (EC 6.3.2.3), encoded by gshB [WP_013066207_1].
- Formaldehyde + Reduced glutathione <-> Hydroxymethylglutathione in the cytosol. Formaldehyde glutathione ligase (spontaneous) (EC 4.4.1.22), spontaneous (no gene).
- Hydroxymethylglutathione + Nicotinamide adenine dinucleotide <-> S-Formylglutathione + H+ + Nicotinamide adenine dinucleotide - reduced in the cytosol. Formaldehyde dehydrogenase (EC 1.1.1, 1.1.1.284), encoded by RCAP_RS04350 [WP_013066613_1].
- S-Formylglutathione + H2O -> Formate + Reduced glutathione + H+ in the cytosol. S-Formylglutathione hydralase (EC 3.1.2.12), encoded by fghA [WP_013066614_1].
- Oxidized glutathione + H+ + Nicotinamide adenine dinucleotide phosphate - reduced <-> 2 Reduced glutathione + Nicotinamide adenine dinucleotide phosphate in the cytosol. Glutathione oxidoreductase (EC 1.8.1.7), encoded by gorA [WP_013068107_1].
- ATP + L-Glutamate + TRNA (Glu) -> AMP + L-Glutamyl-tRNA(Glu) + Diphosphate in the cytosol. Glutamyl-tRNA synthetase (EC 6.1.1.24), encoded by gltX [WP_013066878_1] or gluQRS [WP_013067684_1] or gltX [WP_013068072_1].
- L-Glutamyl-tRNA(Glu) + H+ + Nicotinamide adenine dinucleotide phosphate - reduced -> L-Glutamate 1-semialdehyde + Nicotinamide adenine dinucleotide phosphate + TRNA (Glu) in the cytosol. Glutamyl-tRNA reductase (EC 1.2.1.70), no gene assigned.
- L-Glutamate 1-semialdehyde <-> 5-Amino-4-oxopentanoate in the cytosol. Glutamate-1-semialdehyde aminotransferase (EC 5.4.3.8), encoded by RCAP_RS01925 [WP_013066122_1].
- 2 5-Amino-4-oxopentanoate -> H+ + 2 H2O + Porphobilinogen in the cytosol. Porphobilinogen synthase (EC 4.2.1.24), encoded by hemB [WP_013067532_1].
- H2O + 4 Porphobilinogen -> Hydroxymethylbilane + 4 Ammonium in the cytosol. Hydroxymethylbilane synthase (EC 4.3.1.8), encoded by hemC [WP_037091270_1].
- Hydroxymethylbilane -> H2O + Uroporphyrinogen III in the cytosol. Uroporphyrinogen-III synthase (EC 4.2.1.75), encoded by cobA [WP_013067762_1].
- 2 S-Adenosyl-L-methionine + Uroporphyrinogen III -> 2 S-Adenosyl-L-homocysteine + Dihydrosirohydrochlorin + H+ in the cytosol. Uroporphyrinogen methyltransferase (EC 2.1.1.107), encoded by cobA [WP_013067320_1] or cobA [WP_013067762_1].
- Dihydrosirohydrochlorin + Nicotinamide adenine dinucleotide -> H+ + Nicotinamide adenine dinucleotide - reduced + Sirohydrochlorin in the cytosol. Sirohydrochlorin dehydrogenase (NAD) (EC 1.3.1.76), encoded by cobA [WP_013067320_1] or cobA [WP_013067762_1].
- Fe2+ + Sirohydrochlorin -> 3 H+ + Siroheme in the cytosol. Sirohydrochlorin ferrochelatase (EC 4.99.1.4), encoded by cobA [WP_013067320_1] or cobA [WP_013067762_1].
- 4 H+ + Uroporphyrinogen III -> 4 CO2 + Coproporphyrinogen III in the cytosol. Uroporphyrinogen decarboxylase (uroporphyrinogen III) (EC 4.1.1.37), encoded by hemE [WP_013066909_1].
- Coproporphyrinogen III + 2 H+ + O2 -> 2 CO2 + 2 H2O + Protoporphyrinogen IX in the cytosol. Coproporphyrinogen oxidase (O2 required) (EC 1.3.3.3), encoded by hutW [WP_013065898_1] or hemW [WP_013069185_1].
- 1.5 O2 + Protoporphyrinogen IX -> 3 H2O + Protoporphyrin in the cytosol. Protoporphyrinogen oxidase (aerobic) (EC 1.3.3.4), encoded by RCAP_RS00330 [WP_013065813_1].
- Fe2+ + Protoporphyrin -> 2 H+ + Protoheme in the cytosol. Ferrochelatase (EC 4.99.1.1), encoded by hemH [WP_013065942_1].
- 2 S-Adenosyl-L-methionine + Coproporphyrinogen III -> 2 CO2 + 2 5'-Deoxyadenosine + 2 L-Methionine + Protoporphyrinogen IX in the cytosol. Oxygen Independent coproporphyrinogen-III oxidase (EC 1.3.99.22), encoded by hemN [WP_013068203_1] or hemW [WP_013069185_1].
- 5'-Deoxyadenosine + H2O -> 5'-deoxyribose + Adenine in the cytosol. 5'-deoxyadenosine nuclosidase, no gene assigned.
- L-Glutamate + 2-Oxo-3-hydroxy-4-phosphobutanoate <-> 2-Oxoglutarate + O-Phospho-4-hydroxy-L-threonine in the cytosol. O-Phospho-4-hydroxy-L-threonine:2-oxoglutarate aminotransferase (EC 2.6.1.52), no gene assigned.
- H2O + O-Phospho-4-hydroxy-L-threonine -> 4-Hydroxy-L-threonine + Phosphate in the cytosol. 4-Hydroxy-L-threonine synthase (EC 4.2.3.1), encoded by thrC [WP_013068793_1].
- 4-Hydroxy-L-threonine + ATP -> ADP + H+ + O-Phospho-4-hydroxy-L-threonine in the cytosol. 4-Hydroxy-L-threonine kinase (EC 2.7.1), no gene assigned.
- 2-Demethylmenaquinone 8 + S-Adenosyl-L-methionine -> S-Adenosyl-L-homocysteine + H+ + Menaquinone 8 in the cytosol. S-adenosylmethione:2-demethylmenaquinone methyltransferase, encoded by ubiE [WP_013069227_1].
- L-Aspartate + Menaquinone 8 -> H+ + Iminoaspartate + Menaquinol 8 in the cytosol. L-aspartate oxidase, encoded by WP_013065819.1.
- Dihydroxyacetone phosphate + Iminoaspartate -> 2 H2O + Phosphate + Quinolinate in the cytosol. Quinolinate synthase (EC 2.5.1.72), encoded by nadA [WP_013065818_1].
- 2 H+ + 5-Phospho-alpha-D-ribose 1-diphosphate + Quinolinate -> CO2 + Nicotinate D-ribonucleotide + Diphosphate in the cytosol. Nicotinate-nucleotide diphosphorylase (carboxylating) (EC 2.4.2.19), encoded by nadC [WP_013065820_1] or modD [WP_013066309_1].
- L-Aspartate + Ubiquinone-8 -> H+ + Iminoaspartate + Ubiquinol-8 in the cytosol. L-aspartate oxidase, encoded by WP_013065819.1.
- L-Aspartate + Fumarate -> H+ + Iminoaspartate + Succinate in the cytosol. L-aspartate oxidase (EC 1.5.99), encoded by WP_013065819.1.
- L-Aspartate + O2 -> H+ + Hydrogen peroxide + Iminoaspartate in the cytosol. L-aspartate oxidase (EC 1.4.3.16), encoded by WP_013065819.1.
- L-Cysteine + Dethiobiotin -> L-Alanine + Biotin + 2 H+ in the cytosol. Biotin synthase (ala-L producing), encoded by bioB [WP_013069059_1].
- Dethiobiotin + 2 Sulfur <-> Biotin + Hydrogen sulfide in the cytosol. Biotin synthase (EC 2.8.1.6), no gene assigned.
- S-Adenosyl-L-methionine + Dethiobiotin + Sulfur -> Biotin + 5'-Deoxyadenosine + H+ + L-Methionine in the cytosol. Biotin synthase (EC 2.8.1.6), encoded by bioB [WP_013069059_1].
- GTP + H2O -> Cyclic pyranopterin monophosphate + Diphosphate in the cytosol. Cyclic pyranopterin monophosphate synthase (EC 4.1.99.18), encoded by moaA [WP_013066456_1] and moaC [WP_013068547_1].
- Cyclic pyranopterin monophosphate + Cu2+ + 2 MoaD Protein with thiocarboxylate -> 5 H+ + 2 MoaD Protein with carboxylate + Molybdopterin in the cytosol. Molybdopterin synthase, encoded by RCAP_RS15015 [WP_013068735_1] and moaD [WP_013068736_1].
- ATP + H+ + MoaD Protein with carboxylate -> MoaD Protein with bound AMP + Diphosphate in the cytosol. Molybdopterin synthase sulfurylase, no gene assigned.
- IscS with bound sulfur + MoaD Protein with bound AMP + Nicotinamide adenine dinucleotide - reduced -> AMP + IscS sulfur acceptor protein + MoaD Protein with thiocarboxylate + Nicotinamide adenine dinucleotide in the cytosol. MoaD sulfuration (nadh, assumed), no gene assigned.
- L-Cysteine + IscS sulfur acceptor protein -> L-Alanine + IscS with bound sulfur in the cytosol. ISC Cysteine desulfuration, encoded by RCAP_RS09345 [WP_013067606_1] or RCAP_RS16150 [WP_013068966_1].
- [2Fe-1S] desulfurated iron-sulfur cluster + IscS with bound sulfur + IscU scaffold protein -> 4 H+ + IscS sulfur acceptor protein + IscU with bound [2Fe-2S] cluster in the cytosol. ISC [2Fe-2S] regeneration, encoded by (RCAP_RS09345 [WP_013067606_1] and RCAP_RS18705 [WP_013068967_1]) or (RCAP_RS16150 [WP_013068966_1] and RCAP_RS18705 [WP_013068967_1]).
- Flavin adenine dinucleotide reduced + 2 Fe2+ + 2 IscS with bound sulfur + IscU with bound [2Fe-2S] cluster -> Flavin adenine dinucleotide oxidized + 6 H+ + 2 IscS sulfur acceptor protein + IscU with two bound [2Fe-2S] clusters in the cytosol. ISC [2Fe-2S] Synthesis II, encoded by (RCAP_RS09345 [WP_013067606_1] and RCAP_RS18705 [WP_013068967_1]) or (RCAP_RS16150 [WP_013068966_1] and RCAP_RS18705 [WP_013068967_1]).
- Flavin adenine dinucleotide reduced + 2 H+ + IscU with two bound [2Fe-2S] clusters -> Flavin adenine dinucleotide oxidized + IscU with bound [4Fe-4S] cluster in the cytosol. ISC [4Fe-4S] Reduction, encoded by (RCAP_RS09345 [WP_013067606_1] and RCAP_RS18705 [WP_013068967_1]) or (RCAP_RS16150 [WP_013068966_1] and RCAP_RS18705 [WP_013068967_1]).
- 4 H+ + IscU with bound [4Fe-4S] cluster -> [4Fe-4S] iron-sulfur cluster + IscU scaffold protein in the cytosol. ISC [4Fe-4S] Transfer, encoded by (RCAP_RS09345 [WP_013067606_1] and RCAP_RS18705 [WP_013068967_1]) or (RCAP_RS16150 [WP_013068966_1] and RCAP_RS18705 [WP_013068967_1]).
- [4Fe-4S] iron-sulfur cluster + 2 S-Adenosyl-L-methionine + H+ + Nicotinamide adenine dinucleotide + Octanoate (protein bound) -> [2Fe-2S] iron-sulfur cluster + 2 5'-Deoxyadenosine + 2 Fe2+ + Lipoate (protein bound) + 2 L-Methionine + Nicotinamide adenine dinucleotide - reduced in the cytosol. Lipoate synthase, encoded by lipA [WP_013067588_1].
- [2Fe-2S] iron-sulfur cluster + S-Adenosyl-L-methionine + Dethiobiotin -> [2Fe-1S] desulfurated iron-sulfur cluster + Biotin + 5'-Deoxyadenosine + H+ + L-Methionine in the cytosol. Biotin synthase, encoded by bioB [WP_013069059_1].
- [2Fe-1S] desulfurated iron-sulfur cluster + ATP + H2O + SufBCD scaffold complex + SufSE with bound sulfur -> ADP + 5 H+ + Phosphate + SufBCD with bound [2Fe-2S] cluster + SufSE sulfur acceptor complex in the cytosol. SUF [2Fe-2S] regeneration, encoded by RCAP_RS07415 [WP_013067221_1] and RCAP_RS09325 [WP_013067602_1] and sufC [WP_013067603_1] and sufB [WP_013067605_1] and RCAP_RS11100 [WP_013067953_1].
- ATP + Flavin adenine dinucleotide reduced + 2 Fe2+ + H2O + SufBCD with bound [2Fe-2S] cluster + 2 SufSE with bound sulfur -> ADP + Flavin adenine dinucleotide oxidized + 7 H+ + Phosphate + SufBCD with two bound [2Fe-2S] clusters + 2 SufSE sulfur acceptor complex in the cytosol. SUF [2Fe-2S] Synthesis II, no gene assigned.
- Flavin adenine dinucleotide reduced + 2 H+ + SufBCD with two bound [2Fe-2S] clusters -> Flavin adenine dinucleotide oxidized + SufBCD with bound [4Fe-4S] cluster in the cytosol. SUF [4Fe-4S] Reduction, encoded by RCAP_RS09325 [WP_013067602_1] and sufC [WP_013067603_1] and sufB [WP_013067605_1].
- 4 H+ + SufBCD with bound [4Fe-4S] cluster -> [4Fe-4S] iron-sulfur cluster + SufBCD scaffold complex in the cytosol. SUF [4Fe-4S] Transfer, encoded by RCAP_RS07930 [WP_013067323_1] and RCAP_RS09325 [WP_013067602_1] and sufC [WP_013067603_1] and sufB [WP_013067605_1].
- L-Cysteine + SufSE sulfur acceptor complex -> L-Alanine + SufSE with bound sulfur in the cytosol. SUF Cysteine desulfuration, encoded by RCAP_RS07415 [WP_013067221_1] and RCAP_RS11100 [WP_013067953_1].
- 4 H+ + SufBCD with bound [2Fe-2S] cluster -> [2Fe-2S] iron-sulfur cluster + SufBCD scaffold complex in the cytosol. SUF [2Fe-2S] Transfer, encoded by RCAP_RS07930 [WP_013067323_1] and RCAP_RS09325 [WP_013067602_1] and sufC [WP_013067603_1] and sufB [WP_013067605_1].
- 4 H+ + IscU with bound [2Fe-2S] cluster -> [2Fe-2S] iron-sulfur cluster + IscU scaffold protein in the cytosol. ISC [2Fe-2S] Transfer, encoded by (RCAP_RS09345 [WP_013067606_1] and RCAP_RS18705 [WP_013068967_1]) or (RCAP_RS16150 [WP_013068966_1] and RCAP_RS18705 [WP_013068967_1]).
- ATP + H+ + Molybdopterin -> Adenylated molybdopterin + Diphosphate in the cytosol. Molybdopterin adenylyltransferase (EC 2.7.7.75), encoded by mog [WP_013065956_1].
- Molybdenum cofactor + Adenylated molybdopterin -> AMP + Bis-molybdenum cofactor + Cu2+ in the cytosol. Bis-molybdenum cofactor synthase, encoded by RCAP_RS03120 [WP_013066366_1].
- Bis-molybdenum cofactor + GTP + H+ -> Bis-molybdopterin mono-guanine dinucleotide + Diphosphate in the cytosol. Bis-molybdopterin guanine dinucleotide synthase (single GDP), encoded by mobA [WP_013068546_1].
- Bis-molybdopterin mono-guanine dinucleotide + GTP + H+ -> Bis-molybdopterin guanine dinucleotide + Diphosphate in the cytosol. Bis-molybdopterin guanine dinucleotide synthase, encoded by mobA [WP_013068546_1].
- 2 H+ + Molybdate + Adenylated molybdopterin -> AMP + Cu2+ + H2O + Molybdenum cofactor in the cytosol. Molybdenum cofactor synthase, encoded by RCAP_RS03120 [WP_013066366_1].
- D-Ribulose 5-phosphate -> 3,4-dihydroxy-2-butanone 4-phosphate + Formate + H+ in the cytosol. 3,4-Dihydroxy-2-butanone-4-phosphate synthase (EC 4.1.99.12), encoded by ribA [WP_013066009_1] or ribB [WP_013068772_1].
- 4-(1-D-Ribitylamino)-5-aminouracil + 3,4-dihydroxy-2-butanone 4-phosphate -> 6,7-Dimethyl-8-(1-D-ribityl)lumazine + 2 H2O + Phosphate in the cytosol. Riboflavin synthase (EC 2.5.1.78), encoded by RCAP_RS15195 [WP_013068771_1] or (RCAP_RS15195 [WP_013068771_1] and RCAP_RS15205 [WP_013068773_1]).
- 2 6,7-Dimethyl-8-(1-D-ribityl)lumazine -> 4-(1-D-Ribitylamino)-5-aminouracil + Riboflavin in the cytosol. Riboflavin synthase (EC 2.5.1.9), encoded by RCAP_RS15195 [WP_013068771_1] or RCAP_RS15205 [WP_013068773_1] or (RCAP_RS15195 [WP_013068771_1] and RCAP_RS15205 [WP_013068773_1]).
- ATP + Riboflavin -> ADP + FMN + H+ in the cytosol. Riboflavin kinase (EC 2.7.1.26), encoded by RCAP_RS10345 [WP_013067804_1] or RCAP_RS16870 [WP_013069106_1].
- ATP + FMN + H+ -> Flavin adenine dinucleotide oxidized + Diphosphate in the cytosol. FMN adenylyltransferase (EC 2.7.7.2), encoded by RCAP_RS10345 [WP_013067804_1].
- FMN + H+ + Nicotinamide adenine dinucleotide - reduced -> Reduced FMN + Nicotinamide adenine dinucleotide in the cytosol. FMN reductase (EC 1.5.1.42), encoded by RCAP_RS07935 [WP_013067324_1] or RCAP_RS11310 [WP_013067996_1].
- FMN + H+ + Nicotinamide adenine dinucleotide phosphate - reduced -> Reduced FMN + Nicotinamide adenine dinucleotide phosphate in the cytosol. FMN reductase (EC 1.5.1.39), encoded by RCAP_RS11310 [WP_013067996_1].
- 2,3-dihydroxybenzoylserine + H2O -> 2,3-Dihydroxybenzoate + L-Serine in the cytosol. 2,3-dihydroxybenzoylserine hydrolase, no gene assigned.
- 2,3-Dihydroxybenzoate + ATP + H+ -> (2,3-Dihydroxybenzoyl)adenylate + Diphosphate in the cytosol. 2,3-dihydroxybenzoate adenylate synthase (EC 2.7.7.58), no gene assigned.
- 3 (2,3-Dihydroxybenzoyl)adenylate + 3 L-seryl-AMP -> 6 AMP + Enterochelin + 9 H+ in the cytosol. Enterochelin synthase, no gene assigned.
- 3 (2,3-Dihydroxybenzoyl)adenylate + 3 L-seryl-AMP -> 6 AMP + Enterochelin + 6 H+ in the cytosol. Enterochelin synthase, no gene assigned.
- 2,3-Dihydroxybenzoate + ATP -> (2,3-Dihydroxybenzoyl)adenylate + Diphosphate in the cytosol. 2,3-dihydroxybenzoate adenylate synthase (EC 2.7.7.58), no gene assigned.
- ATP + H+ + L-Serine <-> Diphosphate + L-seryl-AMP in the cytosol. (L-seryl)adenylate synthase, encoded by RCAP_RS00775 [WP_013065895_1] or RCAP_RS16685 [WP_013069074_1].
- 2,3-dihydroxybenzoylserine + H2O -> 2,3-Dihydroxybenzoate + H+ + L-Serine in the cytosol. 2 3 dihydroxybenzoylserine hydrolase, no gene assigned.
- H+ + O-Succinylbenzoyl-CoA -> 1,4-dihydroxy-2-napthoyl-CoA + H2O in the cytosol. 1,4-dihydroxy-2-napthoyl-CoA synthase, no gene assigned.
- 1,4-dihydroxy-2-napthoyl-CoA + H2O -> Coenzyme A + 1,4-Dihydroxy-2-naphthoate + H+ in the cytosol. 1,4-dihydroxy-2-napthoyl-CoA thioesterase, encoded by ybgC [WP_013068897_1].
- ATP + 1-deoxy-D-xylulose -> ADP + 1-deoxy-D-xylulose 5-phosphate + H+ in the cytosol. 1-Deoxy-D-xylulose kinase (EC 2.7.1), encoded by xylB [WP_013065762_1].
- D-Erythrose 4-phosphate + H2O + Nicotinamide adenine dinucleotide <-> 4-Phospho-D-erythronate + 2 H+ + Nicotinamide adenine dinucleotide - reduced in the cytosol. Erythrose 4-phosphate dehydrogenase (EC 1.2.1.72), encoded by gap [WP_013067869_1].
- 4-Phospho-D-erythronate + Nicotinamide adenine dinucleotide <-> H+ + Nicotinamide adenine dinucleotide - reduced + 2-Oxo-3-hydroxy-4-phosphobutanoate in the cytosol. Erythronate 4-phosphate (4per) dehydrogenase (EC 1.1.1.290), encoded by serA [WP_013069143_1].
- Flavin adenine dinucleotide oxidized + H+ + Nicotinamide adenine dinucleotide - reduced -> Flavin adenine dinucleotide reduced + Nicotinamide adenine dinucleotide in the cytosol. FAD reductase (EC 1.5.1.45), encoded by thiM [WP_013068557_1].
- ATP + GDP -> AMP + H+ + Guanosine 3',5'-bis(diphosphate) in the cytosol. GDP diphosphokinase (EC 2.7.6.5), encoded by RCAP_RS16390 [WP_013069013_1].
- H2O + Guanosine 3',5'-bis(diphosphate) -> GDP + Diphosphate in the cytosol. Guanosine-3',5'-bis(diphosphate) 3'-diphosphatase (EC 3.1.7.2), encoded by RCAP_RS16390 [WP_013069013_1].
- Reduced glutathione + H2O -> Cys-Gly + L-Glutamate in the periplasm. Glutathione hydralase (periplasmic) (EC 3.4.19, 3.4.19.13), no gene assigned.
- GTP + H2O -> 2-Amino-4-hydroxy-6-(erythro-1,2,3-trihydroxypropyl)dihydropteridine triphosphate + Formate + H+ in the cytosol. GTP cyclohydrolase I (EC 3.5.4.16), encoded by folE2 [WP_013067217_1].
- 2-Amino-4-hydroxy-6-(erythro-1,2,3-trihydroxypropyl)dihydropteridine triphosphate + H2O -> Dihydroneopterin monophosphate + H+ + Diphosphate in the cytosol. Dihydroneopterin triphosphate pyrophosphatase (EC 3.6.1.67), encoded by RCAP_RS00370 [WP_013065821_1] or RCAP_RS05810 [WP_013066900_1] or recQ [WP_013069149_1].
- Dihydroneopterin monophosphate + H2O -> Dihydroneopterin + Phosphate in the cytosol. Dihydroneopterin monophosphate dephosphorylase (EC 3.6.1.-), encoded by RCAP_RS00370 [WP_013065821_1] or RCAP_RS05810 [WP_013066900_1] or recQ [WP_013069149_1].
- Dihydroneopterin <-> 6-hydroxymethyl dihydropterin + Glycolaldehyde in the cytosol. Dihydroneopterin aldolase reversible (EC 4.1.2.25), encoded by RCAP_RS06045 [WP_013066946_1] or fsa [WP_013068907_1].
- 6-hydroxymethyl dihydropterin + ATP -> 6-hydroxymethyl-dihydropterin pyrophosphate + AMP + H+ in the cytosol. 6-hydroxymethyl-dihydropterin pyrophosphokinase (EC 2.7.6.3), encoded by WP_037092093.1.
- GTP + 3 H2O -> 2,5-Diamino-6-(ribosylamino)-4-(3H)-pyrimidinone 5'-phosphate + Formate + 2 H+ + Diphosphate in the cytosol. GTP cyclohydrolase II (25drapp) (EC 3.5.4.25), encoded by ribA [WP_013066009_1] or ribB [WP_013068772_1].
- 2,5-Diamino-6-(ribosylamino)-4-(3H)-pyrimidinone 5'-phosphate + H+ + H2O -> 5-Amino-6-(5'-phosphoribosylamino)uracil + Ammonium in the cytosol. Diaminohydroxyphosphoribosylaminopryrimidine deaminase (25drapp) (EC 3.5.4.26), encoded by WP_037091991.1.
- 5-Amino-6-(5'-phosphoribosylamino)uracil + H+ + Nicotinamide adenine dinucleotide phosphate - reduced -> 5-Amino-6-(5'-phosphoribitylamino)uracil + Nicotinamide adenine dinucleotide phosphate in the cytosol. 5-amino-6-(5-phosphoribosylamino)uracil reductase (EC 1.1.1.193), encoded by WP_037091991.1.
- 5-Amino-6-(5'-phosphoribitylamino)uracil + H2O -> 4-(1-D-Ribitylamino)-5-aminouracil + Phosphate in the cytosol. Pyrimidine phosphatase (EC 3.1.3.-), no gene assigned.
- ATP + GTP -> AMP + Guanosine 3'-diphosphate 5'-triphosphate + H+ in the cytosol. GTP diphosphokinase (EC 2.7.6.5), encoded by RCAP_RS16390 [WP_013069013_1].
- Guanosine 3'-diphosphate 5'-triphosphate + H2O -> GTP + Diphosphate in the cytosol. Guanosine 3'-diphosphate 5'-triphosphate 3'-diphosphatase (EC 3.1.7.2), encoded by RCAP_RS16390 [WP_013069013_1].
- 4-Methyl-5-(2-hydroxyethyl)-thiazole + ATP -> 4-Methyl-5-(2-phosphoethyl)-thiazole + ADP + H+ in the cytosol. Hydroxyethylthiazole kinase (EC 2.7.1.50), encoded by thiM [WP_013068557_1].
- 2-Methyl-4-amino-5-hydroxymethylpyrimidine diphosphate + 4-Methyl-5-(2-phosphoethyl)-thiazole + H+ -> Diphosphate + Thiamin monophosphate in the cytosol. Thiamine-phosphate diphosphorylase (EC 2.5.1.3), encoded by thiE [WP_013068558_1].
- ATP + Thiamin monophosphate -> ADP + Thiamine diphosphate in the cytosol. Thiamine-phosphate kinase (EC 2.7.4.16), no gene assigned.
- 2 H2O + Thiamine diphosphate -> H+ + 2 Phosphate + Thiamin in the cytosol. Acidphosphatase (EC 3.1.3.2), no gene assigned.
- 4-Amino-5-hydroxymethyl-2-methylpyrimidine + ATP -> 4-Amino-2-methyl-5-phosphomethylpyrimidine + ADP + H+ in the cytosol. Hydroxymethylpyrimidine kinase (ATP) (EC 2.7.1.49), encoded by thiE [WP_013068558_1] or thiD [WP_013068559_1].
- 4-Amino-2-methyl-5-phosphomethylpyrimidine + ATP -> 2-Methyl-4-amino-5-hydroxymethylpyrimidine diphosphate + ADP in the cytosol. Phosphomethylpyrimidine kinase (EC 2.7.4.7), encoded by thiE [WP_013068558_1] or thiD [WP_013068559_1].
- H+ + Octanoyl-ACP (n-C8:0ACP) -> Acyl carrier protein + Octanoate (protein bound) in the cytosol. Lipoyl(octanoyl) transferase, encoded by lipB [WP_013066977_1].
- 3-Methyl-2-oxobutanoate + H2O + 5,10-Methylenetetrahydrofolate -> 2-Dehydropantoate + 5,6,7,8-Tetrahydrofolate in the cytosol. 3-methyl-2-oxobutanoate hydroxymethyltransferase (EC 2.1.2.11), encoded by panB [WP_013066173_1].
- 2-Dehydropantoate + H+ + Nicotinamide adenine dinucleotide phosphate - reduced -> Nicotinamide adenine dinucleotide phosphate + (R)-Pantoate in the cytosol. 2-dehydropantoate 2-reductase (EC 1.1.1.169), encoded by ilvC [WP_013066950_1].
- Beta-Alanine + ATP + (R)-Pantoate -> AMP + H+ + (R)-Pantothenate + Diphosphate in the cytosol. Pantothenate synthase (EC 6.3.2.1), encoded by panC [WP_013066172_1].
- ATP + (R)-Pantothenate -> D-4'-Phosphopantothenate + ADP + H+ in the cytosol. Pantothenate kinase (EC 2.7.1.33), encoded by RCAP_RS07625 [WP_013067263_1].
- D-4'-Phosphopantothenate + CTP + L-Cysteine -> N-((R)-4-Phosphopantothenoyl)-L-cysteine + CMP + H+ + Diphosphate in the cytosol. Phosphopantothenate-cysteine ligase (EC 6.3.2.5), encoded by coaBC [WP_013066201_1].
- N-((R)-4-Phosphopantothenoyl)-L-cysteine + H+ -> CO2 + Pantetheine 4'-phosphate in the cytosol. Phosphopantothenoylcysteine decarboxylase (EC 4.1.1.36), encoded by coaBC [WP_013066201_1].
- ATP + H+ + Pantetheine 4'-phosphate -> Dephospho-CoA + Diphosphate in the cytosol. Pantetheine-phosphate adenylyltransferase (EC 2.7.7.3), encoded by coaD [WP_013067291_1].
- ATP + Dephospho-CoA -> ADP + Coenzyme A + H+ in the cytosol. Dephospho-CoA kinase (EC 2.7.1.24), encoded by coaE [WP_013065816_1].
- H2O + Nicotinamide adenine dinucleotide -> AMP + 2 H+ + NMN in the cytosol. NAD diphosphatase (EC 3.6.1.9), encoded by ligA [WP_013067388_1] or nudC [WP_013068213_1].
- ATP + Nicotinamide adenine dinucleotide -> ADP + H+ + Nicotinamide adenine dinucleotide phosphate in the cytosol. NAD kinase (EC 2.7.1.23), encoded by RCAP_RS02235 [WP_013066184_1].
- ATP + Deamino-NAD+ + Ammonium -> AMP + H+ + Nicotinamide adenine dinucleotide + Diphosphate in the cytosol. NAD synthase (nh3) (EC 6.3.1.5), encoded by RCAP_RS06750 [WP_013067091_1].
- H2O + Nicotinamide -> Nicotinate + Ammonium in the cytosol. Nicotinamidase (EC 3.5.1.19), encoded by WP_013068830.1 or pncA [WP_013069164_1].
- ATP + H2O + Nicotinate + 5-Phospho-alpha-D-ribose 1-diphosphate -> ADP + Nicotinate D-ribonucleotide + Phosphate + Diphosphate in the cytosol. Nicotinic acid mononucleotide pyrophosphorylase (EC 6.3.4.21), encoded by pncB [WP_013069165_1].
- ATP + N Ribosylnicotinamide C11H15N2O5 -> ADP + H+ + NMN in the cytosol. Ribosylnicotinamide kinase (EC 2.7.1.22), encoded by RCAP_RS02345 [WP_013066206_1].